Organism: Alcaligenes faecalis ZD02, genome GCF_000967305.2 (Betaproteobacteria); 10 of 12 orthologous groups of one pathway present.

- CpaA, Flp/Tad pilus assembly peptidase CpaA/TadV (COG4960): UZ73_RS03910 (WP_045930409.1, 167 aa)
- CpaB, Flp/Tad pilus assembly protein CpaB/RcpC (COG3745): UZ73_RS01170 (WP_045930000.1, 293 aa), UZ73_RS03895 (WP_042488389.1, 317 aa)
- CpaC, Flp/Tad pilus assembly secretin CpaC/RcpA (COG4964): UZ73_RS01165 (WP_223254047.1, 456 aa), UZ73_RS03890 (WP_045930275.1, 444 aa)
- CpaE, Flp/Tad pilus assembly ATPase CpaE/TadZ, contains N-terminal REC/TadZ_N domain (COG4963): UZ73_RS03885 (WP_223254069.1, 417 aa)
- CpaF, Flp/Tad pilus assembly ATPase CpaF/TadA (COG4962): UZ73_RS01160 (WP_045929999.1, 550 aa), UZ73_RS03880 (WP_045930274.1, 444 aa), UZ73_RS14240 (WP_045929721.1, 349 aa)
- Flp, Flp/Tad pilus pilin protein Flp (COG3847): UZ73_RS03915 (WP_045930410.1, 65 aa)
- TadB, Flp/Tad pilus assembly platform protein TadB (COG4965): UZ73_RS01150 (WP_223254046.1, 286 aa), UZ73_RS01155 (WP_045929998.1, 281 aa), UZ73_RS03875 (WP_045930273.1, 307 aa)
- TadC, Flp/Tad pilus assembly platform protein TadC (COG2064): UZ73_RS03870 (WP_045930272.1, 326 aa)
- TadD, Flp/Tad pilus assembly pilotin TadD, contains TPR repeats (COG5010): UZ73_RS03865 (WP_045930407.1, 332 aa)
- TadE, Flp/Tad pilus assembly protein TadE/TadG (TadG includes C-terminal von Willebrand factor A (vWFA) domain) (COG4961): UZ73_RS03900 (WP_042488392.1, 162 aa), UZ73_RS03905 (WP_223254070.1, 179 aa)
Not found in this genome: RcpB (COG6008), TadF (COG6007)

Pathway or system: Flp/Tad pili.
